Butanoate metabolism in Psychrobacter glaciei
Subsystem of Psychrobacter_glaciei_S2_bc02_testmultiplegenomes (TheMEMOLab/SalmonMicrobialGenomeAtlas_SMGA), a genome-scale metabolic model of Psychrobacter glaciei. It holds 8 reactions and 21 genes.

1. acyl-CoA dehydrogenase (butanoyl-CoA), EC 1.3.3.6, 1.3.8.1, 1.3.8.7
   Butanoyl-CoA + FAD <-> crotonoyl-CoA(4-) + FADH2  (cytosol)
   Genes: (Psychrobacter_glaciei_S2_bc02__testmultiplegenomes.RAST.CDS.4 or Psychrobacter_glaciei_S2_bc02__testmultiplegenomes.RAST.CDS.2189 or Psychrobacter_glaciei_S2_bc02__testmultiplegenomes.RAST.CDS.907 or Psychrobacter_glaciei_S2_bc02__testmultiplegenomes.RAST.CDS.145 or Psychrobacter_glaciei_S2_bc02__testmultiplegenomes.RAST.CDS.2017 or Psychrobacter_glaciei_S2_bc02__testmultiplegenomes.RAST.CDS.146 or Psychrobacter_glaciei_S2_bc02__testmultiplegenomes.RAST.CDS.1505) or Psychrobacter_glaciei_S2_bc02__testmultiplegenomes.RAST.CDS.656

2. (R)-3-Hydroxybutanoate:NAD+ oxidoreductase, EC 1.1.1.30
   (R)-3-hydroxybutyrate + NAD+ <-> Acetoacetate + H+ + NADH  (cytosol)
   Genes: Psychrobacter_glaciei_S2_bc02__testmultiplegenomes.RAST.CDS.1003

3. glutaryl-CoA dehydrogenase
   FAD + glutaryl-CoA(5-) + H+ -> crotonoyl-CoA(4-) + CO2 + FADH2  (cytosol)
   Genes: (Psychrobacter_glaciei_S2_bc02__testmultiplegenomes.RAST.CDS.4 or Psychrobacter_glaciei_S2_bc02__testmultiplegenomes.RAST.CDS.2189 or Psychrobacter_glaciei_S2_bc02__testmultiplegenomes.RAST.CDS.145 or Psychrobacter_glaciei_S2_bc02__testmultiplegenomes.RAST.CDS.907 or Psychrobacter_glaciei_S2_bc02__testmultiplegenomes.RAST.CDS.2017 or Psychrobacter_glaciei_S2_bc02__testmultiplegenomes.RAST.CDS.146 or Psychrobacter_glaciei_S2_bc02__testmultiplegenomes.RAST.CDS.1505) or (Psychrobacter_glaciei_S2_bc02__testmultiplegenomes.RAST.CDS.890 or Psychrobacter_glaciei_S2_bc02__testmultiplegenomes.RAST.CDS.889)

4. Hydroxymethylglutaryl-CoA lyase, EC 4.1.3.4
   Hydroxymethylglutaryl-CoA -> Acetoacetate + Acetyl-CoA  (cytosol)
   Genes: Psychrobacter_glaciei_S2_bc02__testmultiplegenomes.RAST.CDS.2484

5. acetoacetyl-CoA reductase reversible
   Acetoacetyl-CoA + H+ + NADPH -> (S)-3-hydroxybutanoyl-CoA(4-) + NADP+  (cytosol)
   Genes: Psychrobacter_glaciei_S2_bc02__testmultiplegenomes.RAST.CDS.300

6. (S)-3-Hydroxybutanoyl-coa[c] 3-epimerase
   (S)-3-hydroxybutanoyl-CoA(4-) <-> (R)-3-hydroxybutanoyl-CoA(4-)  (cytosol)
   Genes: Psychrobacter_glaciei_S2_bc02__testmultiplegenomes.RAST.CDS.1637 or Psychrobacter_glaciei_S2_bc02__testmultiplegenomes.RAST.CDS.905 or Psychrobacter_glaciei_S2_bc02__testmultiplegenomes.RAST.CDS.904 or Psychrobacter_glaciei_S2_bc02__testmultiplegenomes.RAST.CDS.1636

7. succinate-semialdehyde dehydrogenase (NAD), reversible
   H2O + NAD+ + Succinic semialdehyde <-> 2 H+ + NADH + Succinate  (cytosol)
   Genes: Psychrobacter_glaciei_S2_bc02__testmultiplegenomes.RAST.CDS.881 or Psychrobacter_glaciei_S2_bc02__testmultiplegenomes.RAST.CDS.1189

8. succinate-semialdehyde dehydrogenase (NADP), reversible
   H2O + NADP+ + Succinic semialdehyde <-> 2 H+ + NADPH + Succinate  (cytosol)
   Genes: Psychrobacter_glaciei_S2_bc02__testmultiplegenomes.RAST.CDS.884 or Psychrobacter_glaciei_S2_bc02__testmultiplegenomes.RAST.CDS.885